Glycogen biosynthesis in Domibacillus epiphyticus

Class: Glycan biosynthesis. Proteins placed by automatic annotation (unreviewed entries).

Member: glucose-1-phosphate adenylyltransferase (EC 2.7.7.27). Genes: glgC (BTO28_05400, A0A1V2A988)
  alpha-D-glucose 1-phosphate + ATP + H(+) = ADP-alpha-D-glucose + diphosphate [RHEA:12120]
Member: starch synthase (EC 2.4.1.21). Genes: glgA (BTO28_05410, A0A1V2A8U2)
  [(1->4)-alpha-D-glucosyl](n) + ADP-alpha-D-glucose = [(1->4)-alpha-D-glucosyl](n+1) + ADP + H(+) [RHEA:18189]
Other members. Genes: glgB (BTO28_05395, A0A1V2A8R6)
